Organism: Acinetobacter genomosp. 33YU. Proteins placed by automatic annotation (unreviewed entries).

Sub-pathway: L-homoserine from L-aspartate
Step 1 of 3: aspartate kinase (EC 2.7.2.4). Genes: AC058_00410 (A0A1V2V273)
  L-aspartate + ATP = 4-phospho-L-aspartate + ADP [RHEA:23776]
Step 2 of 3: aspartate-semialdehyde dehydrogenase (EC 1.2.1.11). Genes: asd (AC058_08200, A0A1V2UY66)
  L-aspartate 4-semialdehyde + phosphate + NADP(+) = 4-phospho-L-aspartate + NADPH + H(+) [RHEA:24284]
Step 3 of 3: homoserine dehydrogenase (EC 1.1.1.3). Genes: AC058_03510 (A0A1V2V3G2), AC058_15685 (A0A1V2V591)
  L-homoserine + NAD(+) = L-aspartate 4-semialdehyde + NADH + H(+) [RHEA:15757]

Sub-pathway: O-succinyl-L-homoserine from L-homoserine
Step 1 of 1: homoserine O-succinyltransferase (EC 2.3.1.46). Genes: metXS (AC058_07975, A0A1V2UY96)
  L-homoserine + succinyl-CoA = O-succinyl-L-homoserine + CoA [RHEA:22008]

Sub-pathway: L-homocysteine from O-succinyl-L-homoserine
Step 1 of 1. Genes: metZ (AC058_03360, A0A1V2V3C3)
  O-succinyl-L-homoserine + hydrogen sulfide = L-homocysteine + succinate [RHEA:27826]

Sub-pathway: L-methionine from L-homocysteine (MetH route)
Step 1 of 1: methionine synthase (EC 2.1.1.13). Genes: AC058_17775 (A0A1V2UR41)
  (6S)-5-methyl-5,6,7,8-tetrahydrofolate + L-homocysteine = (6S)-5,6,7,8-tetrahydrofolate + L-methionine [RHEA:11172]

Pathway: L-methionine biosynthesis via de novo pathway (amino-acid biosynthesis) in Acinetobacter genomosp. 33YU.
